D-alanine biosynthesis in Pandoraea terrigena

Class: Amino-acid biosynthesis. Proteins placed by automatic annotation (unreviewed entries).

Sub-pathway: D-alanine from L-alanine
Step 1 of 1: alanine racemase (EC 5.1.1.1). Genes: dadX (PTE31013_03335, A0A5E4WK48)
  L-alanine = D-alanine [RHEA:20249]
